Organism: Tripterygium wilfordii. Proteins placed by automatic annotation (unreviewed entries).

Sub-pathway: isopentenyl diphosphate from 1-deoxy-D-xylulose 5-phosphate
Step 1 of 6: 1-deoxy-D-xylulose-5-phosphate reductoisomerase (EC 1.1.1.267). Genes: DXR (X5CDA1), HS088_TW18G00838 (A0A7J7CDE3)
  2-C-methyl-D-erythritol 4-phosphate + NADP(+) = 1-deoxy-D-xylulose 5-phosphate + NADPH + H(+) [RHEA:13717]
Step 4 of 6: 2-C-methyl-D-erythritol 2,4-cyclodiphosphate synthase (EC 4.6.1.12). Genes: MCS (A0A077D6V8)
  4-CDP-2-C-methyl-D-erythritol 2-phosphate = 2-C-methyl-D-erythritol 2,4-cyclic diphosphate + CMP [RHEA:23864]

Not placed at a step:
Other members. Genes: HS088_TW20G00404 (A0A7J7C7A5), HS088_TW08G01033 (A0A7J7DDJ4)

Pathway: isopentenyl diphosphate biosynthesis via DXP pathway (isoprenoid biosynthesis) in Tripterygium wilfordii.
